Organism: Eutrema salsugineum
Source: EsalsugineumCyc enzyme list, placed on PMN pathways by enzyme name (computationally predicted pathway/genome database)

Reactions in order:
1. chorismate => prephenate (EC 5.4.99.5)
   enzyme: chorismate mutase, encoded by THHALV10014419M.G, THHALV10004549M.G, THHALV10018909M.G
2. prephenate + L-glutamate <=> L-arogenate + 2-oxoglutarate (EC 2.6.1.79)
   no enzyme is linked to this step in the database
3. H+ + L-arogenate => CO2 + H2O + L-phenylalanine (EC 4.2.1.91)
   enzyme: arogenate dehydratase, encoded by THHALV10020951M.G, THHALV10003028M.G, THHALV10016085M.G, THHALV10007886M.G, THHALV10016681M.G
4. L-arogenate + NADP+ => L-tyrosine + CO2 + NADPH (EC 1.3.1.78)
   enzyme: arogenate dehydrogenase, encoded by THHALV10020287M.G, THHALV10008067M.G
   follows step 2

Genes (10): THHALV10014419M.G, THHALV10004549M.G, THHALV10018909M.G, THHALV10020951M.G, THHALV10003028M.G, THHALV10016085M.G, THHALV10007886M.G, THHALV10016681M.G, THHALV10020287M.G, THHALV10008067M.G

The pathway described above is: superpathway of L-phenylalanine and L-tyrosine biosynthesis

Identifier: PWY-3481
Pathway class: Amino Acid Biosynthesis
Sub-pathways: L-phenylalanine biosynthesis II; L-tyrosine biosynthesis II
Evidence in the reference record: computational

Summary (from the reference record of this pathway):
The three aromatic amino acids tryptophan, tyrosine, and phenylalanine are all derived from a common precursor chorismate. In tyrosine and phenylalanine biosynthesis, chorismate is first converted to an intermediate prephenate. There are two possible routes to synthesize phenylalanine or tyrosine from the intermediate prephenate: 1) via arogenate by the activity of prephenate aminotransferase, illustrated here, or 2) via phenylpyruvate by the activity of prephenate dehydratase for phenylalanine synthesis, or via hydroxyphenylpyruvate by the activity of prephenate dehydrogenase for tyrosine synthesis. The latter route has been confirmed in many microorganisms including E.coli and yeast. In fact, the two alternative routes have been reported co-exist in microorganisms. However, compiling evidence suggests that many plants may only employ the arogenate route for phenylalanine and tyrosine synthesis. There is so far no sound evidence support the other route in plants.
